MapMan bin: Cytoskeleton organisation > microtubular network > microtubule Tubulin heterodimer formation > gamma-Tubulin Ring Complex (gamma-TuRC) > component GCP5
Species: Oryza sativa ssp. indica
Database: MapMan bin assignment (PLAZA 5.0)
Identifier: 20.1.2.1.5
Parent bin: Cytoskeleton organisation > microtubular network > microtubule Tubulin heterodimer formation > gamma-Tubulin Ring Complex (gamma-TuRC)

Genes assigned to this bin (2):
- OsR498G0203961600.01
- OsR498G1222071300.01
